Sulfur metabolism - Pedobacter paludisoli MW01-1-1
KEGG pathway pedm00920
Organism: Pedobacter paludisoli MW01-1-1 (Prokaryotes > Bacteria > Bacteroidota > Sphingobacteriales)
The steps and any description are KEGG's general ones. This genome's genes are matched to them by orthology.
Only part of this genome's gene assignments is listed here.
Class: Metabolism > Energy metabolism

Reactions:
- Sulfate <=> Adenylyl sulfate. ATP + Sulfate <=> Diphosphate + Adenylyl sulfate (R00529, EC 2.7.7.4). Catalysed by sulfate adenylyltransferase subunit 2: cysD (ACJVDK_01475).
